# Ribosome biogenesis in eukaryotes - Aspergillus chevalieri
KEGG pathway ache03008
Organism: Aspergillus chevalieri (Eukaryotes > Fungi > Ascomycetes > Eurotiomycetes)
Derived from the reference map by orthology, which does not show that the pathway is active here.
Only part of this genome's gene assignments is listed here.
Class: Genetic Information Processing > Translation

[Genes]
  ACHE_50824A: uncharacterized protein [K01164; EC 3.1.26.5]
  ACHE_r70001S: 18S ribosomal RNA [K01979]
  CKA1 (ACHE_60632S): casein kinase II subunit alpha [K03097; EC 2.7.11.1]
  CKB1 (ACHE_20382S): casein kinase II subunit beta [K03115]
  CKB2 (ACHE_30882S): casein kinase II subunit beta [K03115]
  TIF6 (ACHE_20469A): translation initiation factor 6 [K03264]
  ACHE_60185A: uncharacterized protein [K03537; EC 3.1.26.5]
  ACHE_41107A: uncharacterized protein [K03538; EC 3.1.26.5]
  ACHE_60631A: uncharacterized protein [K03539; EC 3.1.26.5]
  ACHE_60739A: uncharacterized protein [K03685; EC 3.1.26.3]
  NOG1 (ACHE_40671S): nucleolar GTP-binding protein [K06943]
  RIO1 (ACHE_50483S): protein kinase rio1 [K07178; EC 2.7.11.1]
  ACHE_41183S: uncharacterized protein [K07179; EC 2.7.11.1]
  NMD3 (ACHE_60315A): 60S ribosomal export protein NMD3 [K07562]
  GSP1 (ACHE_10147A): GTP-binding nuclear protein gsp1/Ran [K07936]
  GAR1_1 (ACHE_10412S): H/ACA ribonucleoprotein complex subunit 1 [K11128]
  NHP2 (ACHE_30491S): H/ACA ribonucleoprotein complex subunit 2 [K11129]
  NOP10 (ACHE_60789S): H/ACA ribonucleoprotein complex subunit 3 [K11130]
  CBF5 (ACHE_11213A): H/ACA ribonucleoprotein complex subunit 4 [K11131; EC 5.4.99.-]
  NOB1 (ACHE_60792A): RNA-binding protein NOB1 [K11883]
  RAT1 (ACHE_30477A): 5'-3' exoribonuclease 2 [K12619; EC 3.1.13.-]
  SNU13 (ACHE_80272S): U4/U6 small nuclear ribonucleoprotein SNU13 [K12845]
  MEX67 (ACHE_11697A): nuclear RNA export factor [K14284]
  CRM1 (ACHE_31011A): exportin-1 [K14290]
  KRE33 (ACHE_11718S): N-acetyltransferase 10 [K14521; EC 2.3.1.-]
  ACHE_20853A: uncharacterized protein [K14526; EC 3.1.26.5]
  ACHE_20536S: uncharacterized protein [K14528; EC 3.1.26.5]
  ACHE_10267S: uncharacterized protein [K14530; EC 3.1.26.5]
  RIA1 (ACHE_51192S): ribosome assembly protein 1 [K14536; EC 3.6.5.-]
  NOG2 (ACHE_10619A): nuclear GTP-binding protein [K14537]
  RRP7 (ACHE_70741S): ribosomal RNA-processing protein 7 [K14545]
  UTP5 (ACHE_10789S): U3 small nucleolar RNA-associated protein 5 [K14546]
  UTP4 (ACHE_70845S): U3 small nucleolar RNA-associated protein 4 [K14548]
  UTP10 (ACHE_10142A): U3 small nucleolar RNA-associated protein 10 [K14550]
  UTP13 (ACHE_70872S): U3 small nucleolar RNA-associated protein 13 [K14555]
  UTP6 (ACHE_20919S): U3 small nucleolar RNA-associated protein 6 [K14557]
  MPP10 (ACHE_20418A): U3 small nucleolar RNA-associated protein MPP10 [K14559]
  IMP3 (ACHE_50362S): U3 small nucleolar ribonucleoprotein protein IMP3 [K14560]
  IMP4 (ACHE_30420S): U3 small nucleolar ribonucleoprotein protein IMP4 [K14561]
  NOP1 (ACHE_30561A): rRNA 2'-O-methyltransferase fibrillarin [K14563; EC 2.1.1.-]
  NOP56 (ACHE_20903A): nucleolar protein 56 [K14564]
  NOP58 (ACHE_20183S): nucleolar protein 58 [K14565]
  EMG1 (ACHE_70491S): 18S rRNA pseudouridine methyltransferase [K14568; EC 2.1.1.260]
  BMS1 (ACHE_40740A): ribosome biogenesis protein BMS1 [K14569]
  NOP4 (ACHE_20375S): nucleolar protein 4 [K14573]
  ACHE_10103A: uncharacterized protein [K14574]
  AFG2 (ACHE_31020S): ATPase family gene 2 protein homolog A [K14575]
  HRR25 (ACHE_20838A): serine/threonine protein kinase [K14758; EC 2.7.11.1]
  FAP7 (ACHE_11226S): factor activating pos9 [K18532; EC 2.7.4.3]
